Tetrahydrofolylpolyglutamate biosynthesis in Gonium pectorale

Class: Cofactor biosynthesis. Proteins placed by automatic annotation (unreviewed entries).

Member: tetrahydrofolate synthase (EC 6.3.2.17). Genes: GPECTOR_53g150 (A0A150G6V3)
  (6S)-5,6,7,8-tetrahydrofolyl-(gamma-L-Glu)(n) + L-glutamate + ATP = (6S)-5,6,7,8-tetrahydrofolyl-(gamma-L-Glu)(n+1) + ADP + phosphate + H(+) [RHEA:10580]
Other members. Genes: GPECTOR_45g110 (A0A150GA65)
